EMBL GEMs Corynebacterium genitalium ATCC 33030: Oxidative Phosphorylation
Organism: Corynebacterium genitalium ATCC 33030
10 reactions and 19 genes.
The model file names no subsystems; reactions are grouped by the subsystem or pathway that their identifiers have in BiGG, VMH, KEGG or MetaCyc, so a group may be only a fragment of its pathway.

- 4 H+ [cytosol] + 0.5 O2 [cytosol] + Ubiquinol-8 [cytosol] -> H2O [cytosol] + Ubiquinone-8 [cytosol] + 4 H+ [periplasm]. Cytochrome oxidase bo3 (ubiquinol-8: 4 protons) (periplasm), no gene assigned.
- L-Lactate + Ubiquinone-8 -> Pyruvate + Ubiquinol-8 in the cytosol. L-Lactate dehydrogenase (ubiquinone) (EC 1.1.2.3), encoded by WP_005290598.1 and WP_005290599.1 and WP_005290602.1.
- H2O + Pyruvate + Ubiquinone-8 -> Acetate + CO2 + Ubiquinol-8 in the cytosol. Pyruvate oxidase, encoded by WP_005288276.1.
- L-Lactate + Menaquinone 8 -> Menaquinol 8 + Pyruvate in the cytosol. L-Lactate dehydrogenase (menaquinone) (EC 1.1.2.3), encoded by WP_005290598.1 and WP_005290599.1 and WP_005290602.1.
- H+ + NADH + Ubiquinone-8 -> NAD+ + Ubiquinol-8 in the cytosol. NADH dehydrogenase (ubiquinone-8 ), encoded by WP_005290188.1.
- H+ + NADPH + Ubiquinone-8 -> NADP+ + Ubiquinol-8 in the cytosol. NADPH Quinone Reductase (Ubiquinone-8), encoded by WP_005288892.1 or WP_005290064.1.
- H+ + NADPH + Ubiquinone -> NADP+ + Ubiquinol in the cytosol. QRr, encoded by WP_005287387.1.
- H+ + NADPH + Oxidized thioredoxin -> NADP+ + Reduced thioredoxin in the cytosol. Thioredoxin reductase (NADPH) (EC 1.8.1.9), encoded by WP_005287722.1 or WP_005287724.1 or WP_005287900.1 or WP_005291203.1.
- 2 H+ [cytosol] + 2 Ferricytochrome c [cytosol] + Ubiquinol [cytosol] -> 2 H+ [extracellular space] + 2 Ferrocytochrome c C42H53FeN8O6S2 [cytosol] + Ubiquinone [cytosol]. CYO1a, encoded by WP_005289510.1 and WP_005289512.1 and WP_005289514.1.
- 0.5 O2 + 2 Ferrocytochrome c C42H53FeN8O6S2 -> H2O + 2 Ferricytochrome c in the cytosol. CYO1b, encoded by WP_005288912.1 and WP_005289500.1 and WP_005289508.1 and WP_040423692.1.

Genes: WP_005289510.1, WP_005289512.1, WP_005289514.1, WP_005288912.1, WP_005289500.1, WP_005289508.1, WP_040423692.1, WP_005290598.1, WP_005290599.1, WP_005290602.1, WP_005290188.1, WP_005288892.1, WP_005290064.1, WP_005288276.1, WP_005287387.1, WP_005287722.1, WP_005287724.1, WP_005287900.1, WP_005291203.1